L-methionine biosynthesis via de novo pathway in Salimicrobium jeotgali

Class: Amino-acid biosynthesis. Proteins placed by automatic annotation (unreviewed entries).

Sub-pathway: L-homoserine from L-aspartate
Step 1 of 3: aspartate kinase (EC 2.7.2.4). Genes: MJ3_10451 (K2G737), MJ3_02277 (K2GEV4)
  L-aspartate + ATP = 4-phospho-L-aspartate + ADP [RHEA:23776]
Step 2 of 3: aspartate-semialdehyde dehydrogenase (EC 1.2.1.11). Genes: asd (MJ3_02282, K2GCM5)
  L-aspartate 4-semialdehyde + phosphate + NADP(+) = 4-phospho-L-aspartate + NADPH + H(+) [RHEA:24284]
Step 3 of 3: homoserine dehydrogenase (EC 1.1.1.3). Genes: MJ3_00350 (K2GR93), MJ3_06538 (K2H7X8)
  L-homoserine + NADP(+) = L-aspartate 4-semialdehyde + NADPH + H(+) [RHEA:15761]

Sub-pathway: O-acetyl-L-homoserine from L-homoserine
Step 1 of 1: homoserine O-acetyltransferase (EC 2.3.1.31). Genes: metXA (MJ3_05913, K2GC89)
  L-homoserine + acetyl-CoA = O-acetyl-L-homoserine + CoA [RHEA:13701]
